Coenzyme metabolism > tetrapyrrol biosynthesis > protoporphyrin IX formation > coproporphyrinogen III oxidase activities > oxygen-independent coproporphyrinogen III oxidase (HemN)
Dioscorea dumetorum, MapMan bin assignment (PLAZA 5.0)

Identifier: 7.12.4.2.2
Parent bin: Coenzyme metabolism > tetrapyrrol biosynthesis > protoporphyrin IX formation > coproporphyrinogen III oxidase activities

Genes assigned to this bin (1):
- DDU739G0285
